Organism: Zostera marina
Source: ZmarinaCyc enzyme list, placed on PMN pathways by enzyme name (computationally predicted pathway/genome database)

Reaction steps:
1. ATP + β-D-fructofuranose 6-phosphate => H+ + ADP + β-D-fructofuranose 1,6-bisphosphate (EC 2.7.1.11)
   enzyme: 6-phosphofructokinase, encoded by Zosma04g09090, Zosma04g09120, Zosma06g11430, Zosma06g19370, Zosma06g19380, Zosma06g24740, Zosma01g07450
2. β-D-fructofuranose 6-phosphate + diphosphate => H+ + phosphate + β-D-fructofuranose 1,6-bisphosphate (EC 2.7.1.90)
   enzyme: diphosphate:fructose-6-phosphate 1-phosphotransferase, encoded by Zosma03g13100, Zosma01g31570, Zosma05g19040, Zosma01g36500, Zosma06g16160
3. β-D-fructofuranose 1,6-bisphosphate <=> glycerone phosphate + D-glyceraldehyde 3-phosphate (EC 4.1.2.13)
   enzyme: fructose-bisphosphate aldolase, encoded by Zosma05g04890, Zosma02g05300, Zosma05g28210, Zosma04g25170, Zosma04g25180, Zosma01g42340, Zosma05g00800, Zosma03g06930
   follows step 1
4. glycerone phosphate <=> D-glyceraldehyde 3-phosphate (EC 5.3.1.1)
   enzyme: triose-phosphate isomerase, encoded by Zosma03g20670, Zosma02g18770, Zosma06g14860, Zosma06g29310
5. D-glyceraldehyde 3-phosphate + phosphate + NAD+ <=> H+ + 3-phospho-D-glyceroyl phosphate + NADH (EC 1.2.1.12)
   enzyme: glyceraldehyde-3-phosphate dehydrogenase, encoded by Zosma03g15070, Zosma03g15420, Zosma02g10160, Zosma01g34540, Zosma05g29260, Zosma04g09360, Zosma06g19020, Zosma970g00020, Zosma970g00030, Zosma01g24930
   follows step 3
6. 3-phospho-D-glyceroyl phosphate + ADP <=> 3-phospho-D-glycerate + ATP (EC 2.7.2.3)
   enzyme: phosphoglycerate kinase, encoded by Zosma05g20170, Zosma05g28200, Zosma03g32230, Zosma03g00070
7. D-glyceraldehyde 3-phosphate + NADP+ + H2O => 2 H+ + 3-phospho-D-glycerate + NADPH (EC 1.2.1.9)
   enzyme: NADP-dependent glyceraldehyde-3-phosphate dehydrogenase, encoded by Zosma03g28230
   follows step 4
8. 3-phospho-D-glycerate <=> 2-phospho-D-glycerate (EC 5.4.2.12)
   enzyme: 2,3-bisphosphoglycerate-independent phosphoglycerate mutase, encoded by Zosma02g17200, Zosma03g04120
   follows step 6
9. 2-phospho-D-glycerate <=> phosphoenolpyruvate + H2O (EC 4.2.1.11)
   enzyme: enolase, encoded by Zosma03g16760, Zosma02g06090, Zosma02g18890, Zosma01g40970
10. H+ + phosphoenolpyruvate + ADP => pyruvate + ATP (EC 2.7.1.40)
   enzyme: pyruvate kinase, encoded by Zosma02g04450, Zosma01g11740, Zosma05g23980, Zosma01g35050, Zosma02g17580, Zosma03g30410, Zosma04g16420, Zosma06g24120, Zosma07g01230, Zosma02g00810, Zosma05g03520, Zosma05g03590

Genes (57): Zosma04g09090, Zosma04g09120, Zosma06g11430, Zosma06g19370, Zosma06g19380, Zosma06g24740, Zosma01g07450, Zosma03g13100, Zosma01g31570, Zosma05g19040, Zosma01g36500, Zosma06g16160, Zosma05g04890, Zosma02g05300, Zosma05g28210, Zosma04g25170, Zosma04g25180, Zosma01g42340, Zosma05g00800, Zosma03g06930, Zosma03g20670, Zosma02g18770, Zosma06g14860, Zosma06g29310, Zosma03g15070, Zosma03g15420, Zosma02g10160, Zosma01g34540, Zosma05g29260, Zosma04g09360, Zosma06g19020, Zosma970g00020, Zosma970g00030, Zosma01g24930, Zosma05g20170, Zosma05g28200, Zosma03g32230, Zosma03g00070, Zosma03g28230, Zosma02g17200, Zosma03g04120, Zosma03g16760, Zosma02g06090, Zosma02g18890, Zosma01g40970, Zosma02g04450, Zosma01g11740, Zosma05g23980, Zosma01g35050, Zosma02g17580, Zosma03g30410, Zosma04g16420, Zosma06g24120, Zosma07g01230, Zosma02g00810, Zosma05g03520, Zosma05g03590

Pathway name: glycolysis IV (plant cytosol)

Identifier: PWY-1042
Synonyms: glycolysis 4
Pathway class: Glycolysis
Part of: superpathway of cytosolic glycolysis (plants), pyruvate dehydrogenase and TCA cycle
Linked pathways: β-D-fructofuranose 6-phosphate -> sucrose degradation III (sucrose invertase)
Evidence in the reference record: computational

Summary (from the reference record of this pathway):
General Background Glycolysis, which was first studied as a pathway for the utilization of glucose, is one of the components of central metabolism, the other two being the pentose phosphate pathway and the TCA cycle II (plants and fungi). As such, its functioning is essential under all conditions of growth because it produces six (β-D-glucose 6-phosphate, β-D-fructofuranose 6-phosphate, glycerone phosphate, 3-phospho-D-glycerate, phosphoenolpyruvate, and pyruvate) of the 13 precursor metabolites that are the starting materials for the biosynthesis of building blocks for macromolecules and other needed small molecules. Glycolysis can be found, if at least in part, in all organisms. Glycolysis has evolved as a catabolic anaerobic pathway that fulfills two essential functions: i) it oxidizes hexoses to generate ATP, reductants and pyruvate, and ii) it is an amphibolic pathway (pathway that involves both catabolism and anabolism) because it can reversibly produce hexoses from various low-molecular weight molecules. Because various degradation pathways feed into glycolysis at many different points, glycolysis or portions of it run in the forward or reverse direction, depending on the carbon source being utilized, in order to satisfy the cell's need for precursor metabolites. This switching of direction is possible because all but two of the enzymatic reactions comprising glycolysis are reversible, and the conversions catalyzed by the two exceptions are rendered functionally reversible by other enzymes (fructose-1,6-bisphosphatase I and phosphoenolpyruvate synthetase) that catalyze different irreversible reactions flowing in the opposite direction. About This Pathway In plants, glycolysis is the predominant pathway fueling respiration (see TCA cycle I (prokaryotic)) because, unlike animal mitochondria, plant mitochondria rarely respire fatty acids. In plants, this pathway occurs in two different subcellular locations: the cytosol and plastids, which are the sites of sucrose degradation III (sucrose invertase) and starch degradation I, respectively. Whereas the plastidic glycolysis pathway (see glycolysis I (from glucose 6-phosphate)) is identical to the conventional microbial glycolysis, the cytosolic pathway (i.e. this pathway) is slightly modified. These pathways can interact with one another though the action of highly selective transporters present in the inner plastid envelope. In chloroplasts in the dark, as well as in plastids of non-photosynthetic tissues, the primary function of glycolysis I (from glucose 6-phosphate) is the degradation of starch to generate carbon skeletons, reductants and ATP for anabolic pathways such as that of fatty acid biosynthesis initiation I via pyruvate decarboxylation to acetyl CoA. In the cytosol, the same products are generated from the degradation of sucrose. In the cytosol, there are two alternative reactions to the plastidic pathway: EC 2.7.1.90 and EC 1.2.1.9. The former represents an alternative to EC 2.7.1.11; this reaction utilizes diphosphate rather than ATP to convert β-D-fructofuranose 6-phosphate to β-D-fructofuranose 1,6-bisphosphate. The plant cytosol lacks soluble inorganic alkaline pyrophosphatases (PPiases) and, consequently, contains higher concentrations of diphosphate (up to 0.3 mM ). It has been proposed that the utilization of pyrophosphate rather than that of ATP in glycolysis is favored under nutritional Pi deprivation or oxygen deficiency [PMID 15012287]. The latter reaction, EC 1.2.1.9, provides a bypass between D-glyceraldehyde 3-phosphate and 3-phospho-D-glycerate, which allows for their conversion without phosphorylation by a non-phosphorylating glyceraldehyde 3-P dehydrogenase [PMID 15012287, 16927206]. This reaction produces NADPH but not ATP.
